A KEGG organism pathway
Organism: Malacoplasma penetrans (Prokaryotes > Bacteria > Mycoplasmatota > Malacoplasma)
Derived from the reference map by orthology, which does not show that the pathway is active here.

Reactions:
- Phosphatidate => CDP-diacylglycerol. CTP + Phosphatidate <=> Diphosphate + CDP-diacylglycerol (R01799, EC 2.7.7.41). Catalysed by phosphatidate cytidylyltransferase: MYPE9540.
- 1,2-Diacyl-sn-glycerol => Phosphatidate. ATP + 1,2-Diacyl-sn-glycerol <=> ADP + Phosphatidate (R02240, EC 2.7.1.107). Catalysed by diacylglycerol kinase (ATP): MYPE3360.
- sn-Glycero-3-phosphocholine => sn-Glycerol 3-phosphate + Choline. sn-Glycero-3-phosphocholine + H2O <=> Choline + sn-Glycerol 3-phosphate (R01030, EC 3.1.4.46). Catalysed by glycerophosphoryl diester phosphodiesterase: MYPE5750.
- sn-Glycerol 3-phosphate <=> Glycerone phosphate. sn-Glycerol 3-phosphate + NAD+ <=> Glycerone phosphate + NADH + H+ (R00842, EC 1.1.1.94). Catalysed by glycerol-3-phosphate dehydrogenase (NAD(P)+): MYPE2300.
- 1-Acyl-sn-glycerol 3-phosphate => Phosphatidate. Phosphatidate + CoA <=> 1-Acyl-sn-glycerol 3-phosphate + Acyl-CoA (R02241, EC 2.3.1.51). Catalysed by 1-acyl-sn-glycerol-3-phosphate acyltransferase: MYPE370.
- sn-Glycerol 3-phosphate <=> Glycerone phosphate. sn-Glycerol 3-phosphate + NADP+ <=> Glycerone phosphate + NADPH + H+ (R00844, EC 1.1.1.94). Catalysed by glycerol-3-phosphate dehydrogenase (NAD(P)+): MYPE2300.
- sn-Glycerol 3-phosphate <=> Glycerone phosphate. sn-Glycerol 3-phosphate + FAD <=> Glycerone phosphate + FADH2 (R00848, EC 1.1.5.3). Catalysed by glycerol-3-phosphate dehydrogenase: MYPE6370.
- sn-Glycerol 3-phosphate => 1-Acyl-sn-glycerol 3-phosphate. Acyl phosphate + sn-Glycerol 3-phosphate <=> 1-Acyl-sn-glycerol 3-phosphate + Orthophosphate (R12241, EC 2.3.1.275). Catalysed by acyl phosphate:glycerol-3-phosphate acyltransferase: MYPE4020.
- sn-Glycero-3-phosphoethanolamine => Ethanolamine + sn-Glycerol 3-phosphate. sn-Glycero-3-phosphoethanolamine + H2O <=> Ethanolamine + sn-Glycerol 3-phosphate (R01470, EC 3.1.4.46). Catalysed by glycerophosphoryl diester phosphodiesterase: MYPE5750.
- CDP-diacylglycerol => Phosphatidylglycerophosphate. CDP-diacylglycerol + sn-Glycerol 3-phosphate <=> CMP + Phosphatidylglycerophosphate (R01801, EC 2.7.8.5). Catalysed by CDP-diacylglycerol---glycerol-3-phosphate 3-phosphatidyltransferase: MYPE4050.
- Phosphatidylglycerol => Cardiolipin. 2 Phosphatidylglycerol <=> Cardiolipin + Glycerol (R07390, EC 2.7.8.-). Catalysed by cardiolipin synthase A/B: MYPE2810.

Name of this pathway: Glycerophospholipid metabolism - Malacoplasma penetrans
KEGG pathway mpe00564
Class: Metabolism > Lipid metabolism
